# Cobalamin transport and metabolism - Pseudomonas khavaziana
KEGG pathway pkv04980
Organism: Pseudomonas khavaziana (Prokaryotes > Bacteria > other Gammaproteobacteria > Pseudomonas)
Genes are placed on KEGG's reference pathway by orthology. The organism may not use every step.
Only part of this genome's gene assignments is listed here.
Class: Organismal Systems > Digestive system

Genes:
* metH (QYQ93_12995): 5-methyltetrahydrofolate--homocysteine methyltransferase [K00548; EC 2.1.1.13]
